Menaquinone biosynthesis in Tursiops truncatus

Class: Quinol/quinone metabolism. Proteins placed by automatic annotation (unreviewed entries).

Member: 4-hydroxybenzoate polyprenyltransferase (EC 2.5.1.39). Genes: UBIAD1 (A0A2U4AZR8)
  menadiol + (2E,6E,10E)-geranylgeranyl diphosphate = menaquinol-4 + diphosphate [RHEA:74083]
  all-trans-decaprenyl diphosphate + 4-hydroxybenzoate = 4-hydroxy-3-(all-trans-decaprenyl)benzoate + diphosphate [RHEA:44564]
